A KEGG organism pathway
Organism: Pantoea eucrina (Prokaryotes > Bacteria > Enterobacteria > Pantoea)
Derived from the reference map by orthology, which does not show that the pathway is active here.

[Reactions]
* L-Tyrosine <=> 3-(4-Hydroxyphenyl)pyruvate. L-Tyrosine + 2-Oxoglutarate <=> 3-(4-Hydroxyphenyl)pyruvate + L-Glutamate (R00734, EC 2.6.1.1, 2.6.1.57, 2.6.1.9). Catalysed by aspartate aminotransferase: LAC65_05540; histidinol-phosphate aminotransferase: hisC (LAC65_09815); aromatic-amino-acid transaminase: LAC65_01190.
* Succinate semialdehyde => Succinate. Succinate semialdehyde + NAD+ + H2O <=> Succinate + NADH + H+ (R00713, EC 1.2.1.16). Catalysed by succinate-semialdehyde dehydrogenase / glutarate-semialdehyde dehydrogenase: LAC65_14240.
* Succinate semialdehyde => Succinate. Succinate semialdehyde + NADP+ + H2O <=> Succinate + NADPH + H+ (R00714, EC 1.2.1.16, 1.2.1.79). Catalysed by succinate-semialdehyde dehydrogenase / glutarate-semialdehyde dehydrogenase: LAC65_14240.
* 3,4-Dihydroxyphenylethyleneglycol <=> 3,4-Dihydroxymandelaldehyde. 3,4-Dihydroxyphenylethyleneglycol + NAD+ <=> 3,4-Dihydroxymandelaldehyde + NADH + H+ (R04880, EC 1.1.1.1). Catalysed by S-(hydroxymethyl)glutathione dehydrogenase / alcohol dehydrogenase: LAC65_10195; acetaldehyde dehydrogenase / alcohol dehydrogenase: adhE (LAC65_08250).

This pathway is Tyrosine metabolism - Pantoea eucrina.
KEGG pathway per00350
Class: Metabolism > Amino acid metabolism
